Rheumatoid arthritis - Apodemus sylvaticus (European woodmouse)
KEGG pathway asyl05323
Organism: Apodemus sylvaticus (European woodmouse) (Eukaryotes > Animals > Mammals > Rodents)
Projected from a reference pathway through KEGG orthologs, so not all of it need apply to this organism.
Class: Human Diseases > Immune disease

Interactions and regulation (reference wiring, genes placed by orthology)
* Cd80/Cd86 activates Cd28 and Ctla4.
* Vegfa activates Flt1.
* Angpt1 binds Tek.
* 127669415 [MHC2] group (127669415 [MHC2], 127669417 [MHC2], 127669418 [MHC2], 127669419 [MHC2], 127669420 [MHC2], 127669421 [MHC2]) activates 127690734 [TRAV].
* Itgal/Itgb2 binds Icam1.
* Tlr2/Tlr4 indirectly activates Jun/Fos.
* Tnfsf11 activates Tnfrsf11a.

Genes
* 127664876: procathepsin L [K01365; EC 3.4.22.15]
* Ctsk (127682987): cathepsin K [K01371; EC 3.4.22.38]
* 127690199: interstitial collagenase A [K01388; EC 3.4.24.7]
* 127690200: matrix metalloproteinase-3 (stromelysin 1, progelatinase) [K01394; EC 3.4.24.17]
* Atp6v1h (127680505): V-type H+-transporting ATPase subunit H [K02144]
* Atp6v1a (127666342): V-type H+-transporting ATPase subunit A [K02145; EC 7.1.2.2]
* Atp6v0d1 (127671528): V-type H+-transporting ATPase subunit d [K02146]
* Atp6v0d2 (127679836): V-type H+-transporting ATPase subunit d [K02146]
* Atp6v1b2 (127668932): (RefSeq) V-type proton ATPase subunit B, brain isoform [K02147]
* Atp6v1b1 (127678846): (RefSeq) V-type proton ATPase subunit B, kidney isoform [K02147]
* Atp6v1c1 (127667513): V-type H+-transporting ATPase subunit C [K02148]
* Atp6v1c2 (127687449): V-type H+-transporting ATPase subunit C [K02148]
* Atp6v1d (127687203): V-type H+-transporting ATPase subunit D [K02149]
* Atp6v1e1 (127679135): V-type H+-transporting ATPase subunit E [K02150]
* Atp6v1e2 (127686767): V-type H+-transporting ATPase subunit E [K02150]
* Atp6v1f (127678417): V-type H+-transporting ATPase subunit F [K02151]
* Atp6v1g2 (127669927): V-type H+-transporting ATPase subunit G [K02152]
* Atp6v1g1 (127680869): V-type H+-transporting ATPase subunit G [K02152]
* Atp6v1g3 (127697509): V-type H+-transporting ATPase subunit G [K02152]
* Atp6v0e2 (127677433): V-type H+-transporting ATPase subunit e [K02153]
* Atp6v0e1 (127694152): V-type H+-transporting ATPase subunit e [K02153]
* Atp6v0a2 (127672415): (RefSeq) V-type proton ATPase 116 kDa subunit a 2 [K02154]
* Atp6v0a4 (127677387): (RefSeq) V-type proton ATPase 116 kDa subunit a 4 isoform X1 [K02154]
* Tcirg1 (127693261): (RefSeq) V-type proton ATPase 116 kDa subunit a 3 [K02154]
* Atp6v0a1 (127695497): (RefSeq) V-type proton ATPase 116 kDa subunit a 1 isoform X1 [K02154]
* 127675296: V-type H+-transporting ATPase 16kDa proteolipid subunit [K02155]
* Atp6v0c (127694679): V-type H+-transporting ATPase 16kDa proteolipid subunit [K02155]
* Tnf (127669947): tumor necrosis factor superfamily, member 2 [K03156]
* Atp6v0b (127681159): V-type H+-transporting ATPase 21kDa proteolipid subunit [K03661]
* Atp6ap1 (127674319): V-type H+-transporting ATPase S1 subunit [K03662]
* Fos (127687102): proto-oncogene protein c-fos [K04379]
* Il1a (127685904): interleukin 1 alpha [K04383]
* Jun (127680955): transcription factor AP-1 [K04448]
* Il1b (127685905): interleukin 1 beta [K04519]
* Ifng (127670727): interferon gamma [K04687]
* Flt1 (127672685): FMS-like tyrosine kinase 1 [K05096; EC 2.7.10.1]
* Tek (127680952): endothelial-specific receptor tyrosine kinase [K05121; EC 2.7.10.1]
* Tnfrsf11a (127697563): tumor necrosis factor receptor superfamily member 11A [K05147]
* Pth (127679378): parathyroid hormone [K05261]
* Cd80 (127665819): CD80 antigen [K05412]
* Cd86 (127665609): (RefSeq) T-lymphocyte activation antigen CD86 isoform X1 [K05413]
* Il23a (127670468): interleukin 23 subunit alpha [K05426]
* Csf2 (127695099): granulocyte-macrophage colony-stimulating factor [K05427]
* Il15 (127671531): interleukin 15 [K05433]
* Vegfa (127692337): vascular endothelial growth factor A [K05448]
* Csf1 (127682820): macrophage colony-stimulating factor 1 [K05453]
* Angpt1 (127667836): angiopoietin 1 [K05465]
* Tnfsf11 (127690918): tumor necrosis factor ligand superfamily member 11 [K05473]
* Tnfsf13 (127694097): tumor necrosis factor ligand superfamily member 13 [K05475]
* Tnfsf13b (127668781): tumor necrosis factor ligand superfamily member 13B [K05476]
* Il18 (127689097): interleukin 18 [K05482]
* Il17a (127691865): interleukin 17A [K05489]
* 127696412: C-X-C motif chemokine 2 [K05505]
* Cxcl6 (127696070): C-X-C motif chemokine 5/6 [K05506]
* Itgal (127695757): (RefSeq) integrin alpha-L isoform X1 [K05718]
* Itgb2 (127670200): (RefSeq) integrin beta-2 isoform X1 [K06464]
* Cd28 (127692448): CD28 antigen [K06470]
* Icam1 (127689363): (RefSeq) intercellular adhesion molecule 1 [K06490]
* Ctla4 (127692849): cytotoxic T-lymphocyte-associated protein 4 [K06538]
* 127669415: HLA class II histocompatibility antigen, DO beta chain isoform X1 [K06752]
* 127669417: H-2 class II histocompatibility antigen, A-D beta chain-like [K06752]
* 127669418: H-2 class II histocompatibility antigen, I-E beta chain [K06752]
* 127669419: H-2 class II histocompatibility antigen, A-K alpha chain [K06752]
* 127669420: H-2 class II histocompatibility antigen, E-U alpha chain [K06752]
* 127669421: H-2 class II histocompatibility antigen, I-E beta chain-like [K06752]
* Cxcl12 (127679095): C-X-C motif chemokine 12 [K10031]
* Tlr2 (127683219): (RefSeq) toll-like receptor 2 [K10159]
* Tlr4 (127680878): toll-like receptor 4 [K10160]
* 127690734: T cell receptor alpha chain V region [K10784]
* Ccl5 (127695510): C-C motif chemokine 5 [K12499]
* Tgfb1 (127673103): transforming growth factor beta-1 [K13375]
* Tgfb2 (127697600): transforming growth factor beta-2 [K13376]
* Tgfb3 (127687097): transforming growth factor beta-3 [K13377]
* Acp5 (127689313): tartrate-resistant acid phosphatase type 5 [K14379; EC 3.1.3.2]
* Ccl20 (127693024): C-C motif chemokine 20 [K14625]
